Riboflavin biosynthesis in Candidatus Mcinerneyibacterium aminivorans

Class: Cofactor biosynthesis. Proteins placed by automatic annotation (unreviewed entries).

Sub-pathway: 2-hydroxy-3-oxobutyl phosphate from D-ribulose 5-phosphate
Step 1 of 1: 3,4-dihydroxy-2-butanone-4-phosphate synthase (EC 4.1.99.12); GTP cyclohydrolase II (EC 3.5.4.25). Genes: ribBA (FXF47_09490, A0A5D0MG03)
  D-ribulose 5-phosphate = (2S)-2-hydroxy-3-oxobutyl phosphate + formate + H(+) [RHEA:18457]
  GTP + 4 H2O = 2,5-diamino-6-hydroxy-4-(5-phosphoribosylamino)-pyrimidine + formate + 2 phosphate + 3 H(+) [RHEA:23704]

Sub-pathway: 5-amino-6-(D-ribitylamino)uracil from GTP
Step 2 of 4: diaminohydroxyphosphoribosylaminopyrimidine deaminase (EC 3.5.4.26); 5-amino-6-(5-phosphoribosylamino)uracil reductase (EC 1.1.1.193). Genes: ribD (FXF47_09480, A0A5D0MIE2)
  2,5-diamino-6-hydroxy-4-(5-phosphoribosylamino)-pyrimidine + H2O + H(+) = 5-amino-6-(5-phospho-D-ribosylamino)uracil + NH4(+) [RHEA:21868]
  5-amino-6-(5-phospho-D-ribitylamino)uracil + NADP(+) = 5-amino-6-(5-phospho-D-ribosylamino)uracil + NADPH + H(+) [RHEA:17845]

Sub-pathway: riboflavin from 2-hydroxy-3-oxobutyl phosphate and 5-amino-6-(D-ribitylamino)uracil
Step 1 of 2: 6,7-dimethyl-8-ribityllumazine synthase (EC 2.5.1.78). Genes: ribH (FXF47_09495, A0A5D0MFW5)
  (2S)-2-hydroxy-3-oxobutyl phosphate + 5-amino-6-(D-ribitylamino)uracil = 6,7-dimethyl-8-(1-D-ribityl)lumazine + phosphate + 2 H2O + H(+) [RHEA:26152]
